Protein lipoylation via endogenous pathway in Paraburkholderia megapolitana

Class: Protein modification. Proteins placed by automatic annotation (unreviewed entries).

Sub-pathway: protein N(6)-(lipoyl)lysine from octanoyl-[acyl-carrier-protein]
Step 1 of 2: lipoyl(octanoyl) transferase (EC 2.3.1.181). Genes: lipB (SAMN05192543_102167, A0A1I3FWT0)
  octanoyl-[ACP] + L-lysyl-[protein] = N(6)-octanoyl-L-lysyl-[protein] + holo-[ACP] + H(+) [RHEA:17665]
Step 2 of 2: lipoyl synthase (EC 2.8.1.8). Genes: lipA (SAMN05192543_102168, A0A1I3FX01)
  [[Fe-S] cluster scaffold protein carrying a second [4Fe-4S](2+) cluster] + N(6)-octanoyl-L-lysyl-[protein] + 2 oxidized [2Fe-2S]-[ferredoxin] + 2 S-adenosyl-L-methionine + 4 H(+) = [[Fe-S] cluster scaffold protein] + N(6)-[(R)-dihydrolipoyl]-L-lysyl-[protein] + 4 Fe(3+) + 2 hydrogen sulfide + 2 5'-deoxyadenosine + 2 L-methionine + 2 reduced [2Fe-2S]-[ferredoxin] [RHEA:16585]
